NAD biosynthesis in Chlorobaculum tepidum TLS

Genome GCF_000006985.1 (Chlorobiota); 6 of 9 orthologous groups present.

- NadB, Aspartate oxidase (COG0029; EC 1.4.3.16): AYT24_RS02645 (WP_010932248.1, 531 aa)
- NadA, Quinolinate synthase (COG0379; EC 2.5.1.72): AYT24_RS02690 (WP_010932257.1, 322 aa)
- NadC, Nicotinate-nucleotide pyrophosphorylase (COG0157; EC 2.4.2.19): AYT24_RS02190 (WP_010932141.1, 285 aa), AYT24_RS08755 (WP_164927121.1, 297 aa)
- NadD, Nicotinate mononucleotide adenylyltransferase (COG1057; EC 2.7.7.18): AYT24_RS00080 (WP_010931710.1, 195 aa)
- NadE, NAD+ synthase (COG0171; EC 6.3.1.5): AYT24_RS02640 (WP_010932247.1, 277 aa)
- PncC, Nicotinamide mononucleotide deamidase (COG1546; EC 3.5.1.42): AYT24_RS09165 (WP_010933684.1, 423 aa)
Not found in this genome: PncB (COG1488), NadR (COG1056), NadR3 (COG3172)
